CTP biosynthesis via de novo pathway in Cellulomonas marina

Class: Pyrimidine metabolism. Proteins placed by automatic annotation (unreviewed entries).

Sub-pathway: UDP from UMP (UMPK route)
Step 1 of 1: UMP kinase (EC 2.7.4.22). Genes: pyrH (SAMN05421867_101359, A0A1I0VFZ5)
  UMP + ATP = UDP + ADP [RHEA:24400]

Sub-pathway: CTP from UDP
Step 2 of 2: CTP synthase (glutamine hydrolyzing) (EC 6.3.4.2). Genes: pyrG (SAMN05421867_112113, A0A1I0ZST6)
  UTP + L-glutamine + ATP + H2O = CTP + L-glutamate + ADP + phosphate + 2 H(+) [RHEA:26426]
  L-glutamine + H2O = L-glutamate + NH4(+) [RHEA:15889]
  UTP + NH4(+) + ATP = CTP + ADP + phosphate + 2 H(+) [RHEA:16597]
